Organism: Cryobacterium melibiosiphilum. Proteins placed by automatic annotation (unreviewed entries).

Sub-pathway: L-alanine and anthranilate from L-kynurenine
Step 1 of 1: kynureninase (EC 3.7.1.3). Genes: D6T64_08120 (A0A3A5MG11)
  3-hydroxy-L-kynurenine + H2O = 3-hydroxyanthranilate + L-alanine + H(+) [RHEA:25143]
  L-kynurenine + H2O = anthranilate + L-alanine + H(+) [RHEA:16813]

Pathway: L-kynurenine degradation (amino-acid degradation) in Cryobacterium melibiosiphilum.
